Type V secretion system in Spongiibacter IMCC21906

Genome GCF_001010805.1 (Gammaproteobacteria); 4 of 4 orthologous groups present.

- FhaC, Two-partner (type Vb) secretion system  protein, HlyB/FhaC/ShlB/HecB family (COG2831): IMCC21906_RS03080 (WP_047010942.1, 549 aa), IMCC21906_RS11145 (WP_047012228.1, 573 aa), IMCC21906_RS11685 (WP_047012317.1, 580 aa)
- TamB, Autotransporter translocation and assembly protein TamB (COG2911): IMCC21906_RS11560 (WP_047012298.1, 1206 aa)
- Hia, Type Vc autotransporter adhesin, Ata/Hia family (COG5295): IMCC21906_RS16290 (WP_082117394.1, 840 aa)
- EstA, Secreted esterase EstA, contains T5SS autotransporter beta-barrel domain (COG5571): IMCC21906_RS03760 (WP_047011059.1, 617 aa)
